# Protein translocation > peroxisome > importomer translocation system > receptor export system

Organism: Triticum turgidum
Source: MapMan bin assignment (PLAZA 5.0)

Protein translocation > peroxisome > importomer translocation system > receptor export system > Pex1-Pex6 subcomplex (6):
TRITD2Av1G258820, TRITD2Bv1G221390, TRITD5Av1G173990, TRITD5Bv1G163710, TRITD7Av1G116270, TRITD7Bv1G087130

Protein translocation > peroxisome > importomer translocation system > receptor export system > PEX1-PEX6 membrane anchor component PEX26 (2):
TRITD7Av1G224940, TRITD7Bv1G173290

Identifier: 23.4.1.5
Parent bin: Protein translocation > peroxisome > importomer translocation system
Child terms with annotated genes: Protein translocation > peroxisome > importomer translocation system > receptor export system > Pex1-Pex6 subcomplex (6); Protein translocation > peroxisome > importomer translocation system > receptor export system > PEX1-PEX6 membrane anchor component PEX26 (2)
